# Nucleotide excision repair - Sulfuriferula nivalis
KEGG pathway sniv03420
Organism: Sulfuriferula nivalis (Prokaryotes > Bacteria > Betaproteobacteria > Sulfuriferula)
Genes are placed on KEGG's reference pathway by orthology. The organism may not use every step.
Only part of this genome's gene assignments is listed here.
Class: Genetic Information Processing > Replication and repair

Nucleotide excision repair (NER) is a mechanism to recognize and repair bulky DNA damage caused by compounds, environmental carcinogens, and exposure to UV-light. In humans hereditary defects in the NER pathway are linked to at least three diseases: xeroderma pigmentosum (XP), Cockayne syndrome (CS), and trichothiodystrophy (TTD). The repair of damaged DNA involves at least 30 polypeptides within two different sub-pathways of NER known as transcription-coupled repair (TCR-NER) and global genome repair (GGR-NER). TCR refers to the expedited repair of lesions located in the actively transcribed strand of genes by RNA polymerase II (RNAP II). In GGR-NER the first step of damage recognition involves XPC-hHR23B complex together with XPE complex (in prokaryotes, uvrAB complex). The following steps of GGR-NER and TCR-NER are similar.

## Genes
ligA (SFSGTM_22660): DNA ligase (NAD+) [K01972; EC 6.5.1.2]
polA (SFSGTM_24650): DNA polymerase I [K02335; EC 2.7.7.7]
uvrD (SFSGTM_09250): ATP-dependent DNA helicase UvrD/PcrA/SRS2 [K03657; EC 5.6.2.4]
uvrA (SFSGTM_06040): excinuclease ABC subunit A [K03701]
uvrB (SFSGTM_11950): excinuclease ABC subunit B [K03702]
uvrC (SFSGTM_25600): excinuclease ABC subunit C [K03703]
mfd (SFSGTM_12450): transcription-repair coupling factor (superfamily II helicase) [K03723; EC 5.6.2.4]
